One subsystem of AGORA2 Ruminococcus torques L2 14, a genome-scale metabolic model of Ruminococcus torques L2 14, version 2.01: 18 reactions and 3 genes.

1. Hydrolysis of L-alanyl-L-aspartate, EC 3.4.11.23
   L-alanyl-L-aspartate + Water <-> L-alanine + L-aspartate  (cytosol)
   Genes: 657313.3.peg.2689 or 657313.3.peg.2910 or 657313.3.peg.437
   MetaNetX MNXR63966

2. Hydrolysis of L-alanyl-L-glutamine, EC 3.4.11.23
   L-alanyl-L-glutamine + Water <-> L-alanine + L-glutamine  (cytosol)
   Genes: 657313.3.peg.2689 or 657313.3.peg.2910 or 657313.3.peg.437
   MetaNetX MNXR63967

3. Hydrolysis of L-alanyl-L-glutamate, EC 3.4.11.23
   L-alanyl-L-glutamate + Water <-> L-alanine + L-glutamate  (cytosol)
   Genes: 657313.3.peg.2689 or 657313.3.peg.2910 or 657313.3.peg.437
   MetaNetX MNXR46338

4. Hydrolysis of L-alanylglycine, EC 3.4.11.23
   L-alanylglycine + Water <-> L-alanine + Glycine  (cytosol)
   Genes: 657313.3.peg.2689 or 657313.3.peg.2910 or 657313.3.peg.437
   MetaNetX MNXR63968

5. Hydrolysis of L-alanyl-L-histidine, EC 3.4.11.23
   L-alanyl-L-histidine + Water <-> L-alanine + L-histidine  (cytosol)
   Genes: 657313.3.peg.2689 or 657313.3.peg.2910 or 657313.3.peg.437
   MetaNetX MNXR63969

6. Hydrolysis of L-alanyl-L-leucine, EC 3.4.11.23
   L-alanyl-L-leucine + Water <-> L-alanine + L-leucine  (cytosol)
   Genes: 657313.3.peg.2689 or 657313.3.peg.2910 or 657313.3.peg.437
   MetaNetX MNXR14387

7. Hydrolysis of L-alanyl-L-threonine, EC 3.4.11.23
   L-alanyl-L-threonine + Water <-> L-alanine + L-threonine  (cytosol)
   Genes: 657313.3.peg.2689 or 657313.3.peg.2910 or 657313.3.peg.437
   MetaNetX MNXR80879

8. Hydrolysis of L-methionyl-L-alanine, EC 3.4.11.23
   Water + L-methionyl-L-alanine <-> L-alanine + L-methionine  (cytosol)
   Genes: 657313.3.peg.2689 or 657313.3.peg.2910 or 657313.3.peg.437
   MetaNetX MNXR80876

9. Hydrolysis of Glycyl-L-methionine, EC 3.4.11.23
   Glycyl-L-methionine + Water <-> Glycine + L-methionine  (cytosol)
   Genes: 657313.3.peg.2689 or 657313.3.peg.2910 or 657313.3.peg.437
   MetaNetX MNXR63965

10. Hydrolysis of Glycyl-L-asparagine, EC 3.4.11.23
   Glycyl-L-asparagine + Water <-> L-asparagine + Glycine  (cytosol)
   Genes: 657313.3.peg.2689 or 657313.3.peg.2910 or 657313.3.peg.437
   MetaNetX MNXR63971

11. Hydrolysis of Glycyl-L-aspartate, EC 3.4.11.23
   Glycyl-L-aspartate + Water <-> L-aspartate + Glycine  (cytosol)
   Genes: 657313.3.peg.2689 or 657313.3.peg.2910 or 657313.3.peg.437
   MetaNetX MNXR63975

12. Hydrolysis of Glycyl-L-glutamine, EC 3.4.11.23
   Glycyl-L-glutamine + Water <-> L-glutamine + Glycine  (cytosol)
   Genes: 657313.3.peg.2689 or 657313.3.peg.2910 or 657313.3.peg.437
   MetaNetX MNXR63972

13. Hydrolysis of Glycyl-L-glutamate, EC 3.4.11.23
   Glycyl-L-glutamate + Water <-> L-glutamate + Glycine  (cytosol)
   Genes: 657313.3.peg.2689 or 657313.3.peg.2910 or 657313.3.peg.437
   MetaNetX MNXR63973

14. Hydrolysis of Glycylleucine, EC 3.4.11.2
   Glycylleucine + Water <-> Glycine + L-leucine  (cytosol)
   Genes: 657313.3.peg.2689 or 657313.3.peg.2910 or 657313.3.peg.437
   MetaNetX MNXR100349

15. Hydrolysis of Glycylphenylalanine, EC 3.4.11.2
   Glycylphenylalanine + Water <-> Glycine + L-phenylalanine  (cytosol)
   Genes: 657313.3.peg.2689 or 657313.3.peg.2910 or 657313.3.peg.437
   MetaNetX MNXR100357

16. Hydrolysis of Prolylglycine, EC 3.4.13.18
   Glycylproline + Water <-> Glycine + L-proline  (cytosol)
   Genes: 657313.3.peg.2689 or 657313.3.peg.2910 or 657313.3.peg.437
   MetaNetX MNXR100360

17. Hydrolysis of Glycyl-L-tyrosine, EC 3.4.11.23
   Glycyl-L-tyrosine + Water <-> Glycine + L-tyrosine  (cytosol)
   Genes: 657313.3.peg.2689 or 657313.3.peg.2910 or 657313.3.peg.437
   MetaNetX MNXR29607

18. Gly-Cys aminopeptidase
   Gly-Cys + Water -> L-cysteine + Glycine  (cytosol)
   Genes: 657313.3.peg.2689 or 657313.3.peg.2910 or 657313.3.peg.437
   MetaNetX MNXR29604

Genes: 657313.3.peg.2689, 657313.3.peg.2910, 657313.3.peg.437

Subsystem: Peptide metabolism